A KEGG organism pathway
Organism: Mus pahari (shrew mouse) (Eukaryotes > Animals > Mammals > Rodents)
The steps and any description are KEGG's general ones. This genome's genes are matched to them by orthology.

Interactions and regulation (reference wiring, genes placed by orthology)
Ghrh activates Ghrhr.
Ghrhr activates 110317699 [GNAS]/110317700 [GNAS].
110317699 [GNAS]/110317700 [GNAS] activates Adcy1 group (Adcy1, Adcy2, Adcy3, Adcy4, Adcy5, Adcy6, Adcy7, Adcy8, Adcy9, Adcy10).
Adcy1 group activates 3',5'-Cyclic AMP.
3',5'-Cyclic AMP activates Prkacb/Prkaca.
Prkacb/Prkaca activates Creb1 group (Creb1, Atf2, Atf4, Creb3l2, Creb3l1, Creb3l4, Creb3l3, Creb3, Creb5, Atf6b) by phosphorylation.
Prkacb/Prkaca indirectly activates Cacna1s group (Cacna1s, Cacna1c, Cacna1d, Cacna1f).
Creb1 group induces expression of Pou1f1 and Fos.
Fos induces expression of Gh1.
Pou1f1 induces expression of Gh1.
Sst activates Sstr1 group (Sstr1, Sstr2, Sstr3, Sstr5).
Sstr1 group activates Gnai3/Gnai2/110314435 [GNAI].
Gnai3/Gnai2/110314435 [GNAI] inhibits Adcy1 group.
Ghrl activates Ghsr.
Ghsr activates Gna11/110336980 [GNAQ].
Ghsr binds Mrap2.
Gna11/110336980 [GNAQ] activates Plcb4 group (Plcb4, Plcb2, Plcb1, Plcb3).
Plcb4 group activates Diacylglycerol and D-myo-Inositol 1,4,5-trisphosphate.
Diacylglycerol activates Prkca/Prkcb/Prkcg.
D-myo-Inositol 1,4,5-trisphosphate activates Itpr1/Itpr2/Itpr3.
Calcium cation activates Prkca/Prkcb/Prkcg.
Prkca/Prkcb/Prkcg activates Cacna1s group.
Gh1 activates Ghr.
Ghr activates Jak2.
Jak2 activates Plcg1/Plcg2, Shc1 group (Shc1, Shc2, Shc3, Shc4), Stat1 group (Stat1, Stat3, Stat5b, 110331871 [STAT5A]), Irs1/Irs2/Irs4 and Ptk2.
Plcg1/Plcg2 activates Diacylglycerol and D-myo-Inositol 1,4,5-trisphosphate.
Shc1 group activates Grb2.
Grb2 activates Sos2/Sos1.
Sos2/Sos1 activates Hras group (Hras, Kras, Nras, 110318967 [HRAS], 110333346 [HRAS], 110338480 [HRAS]).
Hras group activates Raf1.
Raf1 activates Map2k1/Map2k2 by phosphorylation.
Map2k1/Map2k2 activates Mapk3/Mapk1 by phosphorylation.
Mapk3/Mapk1 induces expression of Igf1, Junb, Socs1/Socs2/Socs3, Igfals, Fos and Igfbp3.
Irs1/Irs2/Irs4 activates Pik3r3 group (Pik3r3, Pik3r1, Pik3r2, Pik3ca, Pik3cd, Pik3cb).
Pik3r3 group activates Akt2/Akt3/Akt1.
Akt2/Akt3/Akt1 inhibits Gsk3b.
Akt2/Akt3/Akt1 indirectly activates Mtor.
Mtor induces expression of Igf1, Junb, Socs1/Socs2/Socs3, Igfals, Fos and Igfbp3.
Gsk3b represses expression of Igf1, Junb, Socs1/Socs2/Socs3, Igfals, Fos and Igfbp3.
Stat1 group induces expression of Igf1, Junb, Socs1/Socs2/Socs3, Igfals, Fos and Igfbp3.
Ptk2 activates Bcar1 and Crkl/Crk.
Crkl/Crk activates Map3k1.
Map3k1 activates Map2k3/Map2k4/Map2k6 by phosphorylation.
Map2k3/Map2k4/Map2k6 activates Mapk8/Mapk10/Mapk9 and Mapk11 group (Mapk11, Mapk12, Mapk13, Mapk14) by phosphorylation.
Bcar1 activates Map3k1.

Genes
Pik3ca (110319750): phosphatidylinositol 4,5-bisphosphate 3-kinase catalytic subunit alpha isoform isoform X1 [K00922; EC 2.7.1.153]
Pik3cd (110323448): phosphatidylinositol 4,5-bisphosphate 3-kinase catalytic subunit delta isoform isoform X1 [K00922; EC 2.7.1.153]
Pik3cb (110327251): phosphatidylinositol 4,5-bisphosphate 3-kinase catalytic subunit beta isoform isoform X1 [K00922; EC 2.7.1.153]
Plcg1 (110319649): 1-phosphatidylinositol 4,5-bisphosphate phosphodiesterase gamma-1 isoform X1 [K01116; EC 3.1.4.11]
Pik3r3 (110322865): phosphatidylinositol 3-kinase regulatory subunit gamma isoform X1 [K02649]
Pik3r1 (110328811): phosphatidylinositol 3-kinase regulatory subunit alpha isoform X1 [K02649]
Pik3r2 (110336420): phosphatidylinositol 3-kinase regulatory subunit beta [K02649]
Prkca (110332714): protein kinase [K02677; EC 2.7.11.13]
110318967: GTPase HRas-like isoform X1 [K02833]
Hras (110319567): GTPase HRas [K02833]
110333346: GTPase HRas-like [K02833]
110338480: GTPase HRas-like [K02833]
Gsk3b (110329614): glycogen synthase kinase-3 beta isoform X1 [K03083; EC 2.7.11.26]
Sos2 (110324314): son of sevenless homolog 2 isoform X1 [K03099]
Sos1 (110335780): son of sevenless homolog 1 [K03099]
Sstr1 (110324877): somatostatin receptor type 1 [K04217]
Sstr2 (110332685): somatostatin receptor type 2 isoform X1 [K04218]
Sstr3 (110335208): somatostatin receptor type 3 [K04219]
Sstr5 (110338336): somatostatin receptor type 5 [K04221]
Ghsr (110320669): growth hormone secretagogue receptor type 1 [K04284]
Prkacb (110320995): cAMP-dependent protein kinase catalytic subunit beta isoform X1 [K04345; EC 2.7.11.11]
Prkaca (110337220): cAMP-dependent protein kinase catalytic subunit alpha isoform X1 [K04345; EC 2.7.11.11]
Grb2 (110331195): growth factor receptor-bound protein 2 isoform X1 [K04364]
Raf1 (110314893): RAF proto-oncogene serine/threonine-protein kinase isoform X1 [K04366; EC 2.7.11.1]
Map2k1 (110327244): dual specificity mitogen-activated protein kinase kinase 1 [K04368; EC 2.7.12.2]
Map2k2 (110326321): dual specificity mitogen-activated protein kinase kinase 2 isoform X1 [K04369; EC 2.7.12.2]
Mapk3 (110320020): mitogen-activated protein kinase 3 isoform X1 [K04371; EC 2.7.11.24]
Mapk1 (110329343): mitogen-activated protein kinase 1 isoform X1 [K04371; EC 2.7.11.24]
Atf4 (110334651): cyclic AMP-dependent transcription factor ATF-4 [K04374]
Fos (110324365): proto-oncogene c-Fos isoform X1 [K04379]
Map3k1 (110328949): mitogen-activated protein kinase kinase kinase 1 [K04416; EC 2.7.11.25]
Map2k4 (110331563): dual specificity mitogen-activated protein kinase kinase 4 isoform X1 [K04430; EC 2.7.12.2]
Map2k3 (110331197): dual specificity mitogen-activated protein kinase kinase 3 [K04432; EC 2.7.12.2]
Map2k6 (110331335): dual specificity mitogen-activated protein kinase kinase 6 [K04433; EC 2.7.12.2]
Crkl (110329586): crk-like protein isoform X1 [K04438]
Crk (110331717): adapter molecule crk isoform X1 [K04438]
Mapk8 (110325466): mitogen-activated protein kinase 8 isoform X1 [K04440; EC 2.7.11.24]
Mapk10 (110330449): mitogen-activated protein kinase 10 isoform X1 [K04440; EC 2.7.11.24]
Mapk9 (110332652): mitogen-activated protein kinase 9 isoform X1 [K04440; EC 2.7.11.24]
Mapk11 (110334495): mitogen-activated protein kinase 11 isoform X1 [K04441; EC 2.7.11.24]
Mapk12 (110334829): mitogen-activated protein kinase 12 isoform X1 [K04441; EC 2.7.11.24]
Mapk13 (110337896): mitogen-activated protein kinase 13 [K04441; EC 2.7.11.24]
Mapk14 (110337946): mitogen-activated protein kinase 14 isoform X1 [K04441; EC 2.7.11.24]
Jak2 (110316808): tyrosine-protein kinase JAK2 [K04447; EC 2.7.10.2]
Atf2 (110317821): cyclic AMP-dependent transcription factor ATF-2 isoform X1 [K04450]
Akt2 (110317258): RAC-beta serine/threonine-protein kinase isoform X1 [K04456; EC 2.7.11.1]
Akt3 (110322284): RAC-gamma serine/threonine-protein kinase [K04456; EC 2.7.11.1]
Akt1 (110324386): RAC-alpha serine/threonine-protein kinase isoform X1 [K04456; EC 2.7.11.1]
Crebbp (110330048): CREB-binding protein isoform X1 [K04498; EC 2.3.1.48]
Ep300 (110334526): histone acetyltransferase p300 [K04498; EC 2.3.1.48]
Ghrhr (110316971): growth hormone-releasing hormone receptor isoform X1 [K04584]
110314435: guanine nucleotide-binding protein G(i) subunit alpha-1 isoform X1 [K04630]
Gnai3 (110319821): guanine nucleotide-binding protein G(k) subunit alpha [K04630]
Gnai2 (110327202): guanine nucleotide-binding protein G(i) subunit alpha-2 isoform X1 [K04630]
110317699: guanine nucleotide-binding protein G(s) subunit alpha isoforms XLas isoform X1 [K04632]
110317700: neuroendocrine secretory protein 55 [K04632]
110336980: guanine nucleotide-binding protein G(q) subunit alpha [K04634]
Gna11 (110326239): guanine nucleotide-binding protein subunit alpha-11 [K04635]
Stat3 (110332765): signal transducer and activator of transcription 3 isoform X1 [K04692]
Socs1 (110329809): suppressor of cytokine signaling 1 [K04694]
Socs2 (110326628): suppressor of cytokine signaling 2 isoform X1 [K04695]
Socs3 (110332146): suppressor of cytokine signaling 3 [K04696]
Cacna1c (110317086): voltage-dependent L-type calcium channel subunit alpha-1C isoform X1 [K04850]
Cacna1d (110325961): voltage-dependent L-type calcium channel subunit alpha-1D isoform X1 [K04851]
Cacna1f (110313596): voltage-dependent L-type calcium channel subunit alpha-1F isoform X1 [K04853]
Cacna1s (110322010): voltage-dependent L-type calcium channel subunit alpha-1S [K04857]
Itpr1 (110317210): inositol 1,4,5-trisphosphate receptor type 1 isoform X1 [K04958]
Itpr2 (110317251): inositol 1,4,5-trisphosphate receptor type 2 isoform X1 [K04959]
Itpr3 (110338229): inositol 1,4,5-trisphosphate receptor type 3 [K04960]
Ghr (110328813): growth hormone receptor isoform X1 [K05080]
Sst (110329960): somatostatin [K05237]
Ghrl (110316721): appetite-regulating hormone isoform X1 [K05254]
Ghrh (110319408): somatoliberin [K05260]
Gh1 (110332223): somatotropin [K05438]
Igf1 (110326668): insulin-like growth factor I isoform X1 [K05459]
Ptk2 (110334478): focal adhesion kinase 1 isoform X1 [K05725; EC 2.7.10.2]
Bcar1 (110337447): breast cancer anti-estrogen resistance protein 1 isoform X1 [K05726]
Plcb4 (110317815): 1-phosphatidylinositol 4,5-bisphosphate phosphodiesterase beta-4 [K05858; EC 3.1.4.11]
Plcb2 (110318415): 1-phosphatidylinositol 4,5-bisphosphate phosphodiesterase beta-2 isoform X1 [K05858; EC 3.1.4.11]
Plcb1 (110319646): 1-phosphatidylinositol 4,5-bisphosphate phosphodiesterase beta-1 isoform X1 [K05858; EC 3.1.4.11]
Plcb3 (110336671): 1-phosphatidylinositol 4,5-bisphosphate phosphodiesterase beta-3 isoform X1 [K05858; EC 3.1.4.11]
Plcg2 (110337392): 1-phosphatidylinositol 4,5-bisphosphate phosphodiesterase gamma-2 [K05859; EC 3.1.4.11]
Creb1 (110322391): cyclic AMP-responsive element-binding protein 1 isoform X1 [K05870]
Shc1 (110320247): SHC-transforming protein 1 isoform X1 [K06279]
Irs2 (110336729): insulin receptor substrate 2 [K07187]
Mtor (110323363): serine/threonine-protein kinase mTOR [K07203; EC 2.7.11.1]
Kras (110316221): GTPase KRas isoform X1 [K07827]
Nras (110320340): GTPase NRas [K07828]
Adcy1 (110330584): adenylate cyclase type 1 [K08041; EC 4.6.1.1]
Adcy2 (110328764): adenylate cyclase type 2 [K08042; EC 4.6.1.1]
Adcy3 (110324646): adenylate cyclase type 3 [K08043; EC 4.6.1.1]
Adcy4 (110325439): adenylate cyclase type 4 [K08044; EC 4.6.1.1]
Adcy5 (110329393): adenylate cyclase type 5 [K08045; EC 4.6.1.1]
Adcy6 (110334500): adenylate cyclase type 6 isoform X1 [K08046; EC 4.6.1.1]
Adcy7 (110337453): adenylate cyclase type 7 [K08047; EC 4.6.1.1]
Adcy8 (110334612): adenylate cyclase type 8 isoform X1 [K08048; EC 4.6.1.1]
Adcy9 (110329624): adenylate cyclase type 9 isoform X1 [K08049; EC 4.6.1.1]
Junb (110337565): transcription factor jun-B [K09028]
Creb5 (110315994): cyclic AMP-responsive element-binding protein 5 isoform X1 [K09047]
Creb3l2 (110316152): cyclic AMP-responsive element-binding protein 3-like protein 2 [K09048]
Creb3l1 (110318364): cyclic AMP-responsive element-binding protein 3-like protein 1 [K09048]
Creb3l4 (110320678): cyclic AMP-responsive element-binding protein 3-like protein 4 isoform X1 [K09048]
Creb3l3 (110326077): cyclic AMP-responsive element-binding protein 3-like protein 3 [K09048]
Creb3 (110338975): cyclic AMP-responsive element-binding protein 3 [K09048]
Atf6b (110335526): cyclic AMP-dependent transcription factor ATF-6 beta isoform X1 [K09049]
Pou1f1 (110329863): POU domain transcription factor, class 1 [K09363]
Igfbp3 (110330706): insulin-like growth factor-binding protein 3 isoform X1 [K10138]
Stat1 (110321139): signal transducer and activator of transcription 1-alpha/beta [K11220]
110331871: LOW QUALITY PROTEIN: signal transducer and activator of transcription 5A-like [K11223]
Stat5b (110331105): signal transducer and activator of transcription 5B isoform X1 [K11224]
Adcy10 (110321722): adenylate cyclase type 10 isoform X1 [K11265; EC 4.6.1.1]
Irs1 (110321270): insulin receptor substrate 1 [K16172]
Igfals (110338369): insulin-like growth factor-binding protein complex acid labile subunit [K17256]
Irs4 (110313986): insulin receptor substrate 4 [K17446]
Shc2 (110326457): SHC-transforming protein 2 [K17447]
Shc3 (110333751): SHC-transforming protein 3 isoform X1 [K17448]
Shc4 (110318126): SHC-transforming protein 4 [K17449]
Prkcb (110320075): protein kinase [K19662; EC 2.7.11.13]
Prkcg (110336366): protein kinase [K19663; EC 2.7.11.13]
Mrap2 (110328694): melanocortin-2 receptor accessory protein 2 [K25968]

The pathway described above: Growth hormone synthesis, secretion and action - Mus pahari (shrew mouse)
KEGG pathway mpah04935
Class: Organismal Systems > Endocrine system

Growth hormone (GH) is a peptide hormone secreted from the anterior pituitary and plays a critical role in cell growth, development, and metabolism throughout the body. GH secretion occurs episodically and is primarily under the control of two hypothalamic neuroendocrine hormones: GH-releasing hormone (GHRH), which stimulates GH secretion, and somatostatin, which inhibits GH secretion. GHRH interacts with a G protein-coupled receptor (GHRHR) in somatotroph cells to activate the cAMP signaling pathway, which leads to increased GH mRNA transcription and release. Once released into the circulation, GH binds to cell-surface GHR in target tissues such as liver, muscle, bone, and adipose tissue. Binding leads to activation of JAK2 that in turn triggers an array of signaling cascade including Raf-MEK-ERK, PI3K-Akt, and STAT5. ERK, Akt, and STAT5 all promote growth via the synthesis and secretion of IGF-1.
